Glycolysis in Strigamia maritima

Class: Carbohydrate degradation. Proteins placed by automatic annotation (unreviewed entries).

Sub-pathway: D-glyceraldehyde 3-phosphate and glycerone phosphate from D-glucose
Step 1 of 4: hexokinase (EC 2.7.1.1); glucokinase (EC 2.7.1.2). Genes: SMAR005692 (T1IWW6), SMAR010170 (T1J8Y0), SMAR012828 (T1JG59)
  D-glucose + ATP = D-glucose 6-phosphate + ADP + H(+) [RHEA:17825]
  a D-hexose + ATP = a D-hexose 6-phosphate + ADP + H(+) [RHEA:22740]
  D-fructose + ATP = D-fructose 6-phosphate + ADP + H(+) [RHEA:16125]
Step 2 of 4: glucose-6-phosphate isomerase (EC 5.3.1.9). Genes: pgi (T1J4Z5)
  alpha-D-glucose 6-phosphate = beta-D-fructose 6-phosphate [RHEA:11816]
Step 3 of 4: 6-phosphofructokinase (EC 2.7.1.11). Genes: SMAR005062 (T1IV69)
  beta-D-fructose 6-phosphate + ATP = beta-D-fructose 1,6-bisphosphate + ADP + H(+) [RHEA:16109]

Sub-pathway: D-glyceraldehyde 3-phosphate from glycerone phosphate
Step 1 of 1: triose-phosphate isomerase (EC 5.3.1.1). Genes: SMAR008009 (T1J351)
  D-glyceraldehyde 3-phosphate = dihydroxyacetone phosphate [RHEA:18585]

Sub-pathway: pyruvate from D-glyceraldehyde 3-phosphate
Step 1 of 5: glyceraldehyde-3-phosphate dehydrogenase (phosphorylating) (EC 1.2.1.12); glyceraldehyde-3-phosphate dehydrogenase (NAD(P)(+)) (phosphorylating) (EC 1.2.1.59). Genes: SMAR000460 (T1IHY0), SMAR006602 (T1IZC8)
  D-glyceraldehyde 3-phosphate + phosphate + NAD(+) = (2R)-3-phospho-glyceroyl phosphate + NADH + H(+) [RHEA:10300]
Step 2 of 5: phosphoglycerate kinase (EC 2.7.2.3). Genes: SMAR012978 (T1JGK5)
  (2R)-3-phosphoglycerate + ATP = (2R)-3-phospho-glyceroyl phosphate + ADP [RHEA:14801]
Step 5 of 5: pyruvate kinase (EC 2.7.1.40). Genes: SMAR008242 (T1J3S2)
  pyruvate + ATP = phosphoenolpyruvate + ADP + H(+) [RHEA:18157]

Not placed at a step:
Other members. Genes: SMAR002150 (T1IME7), SMAR010090 (T1J8Q4), SMAR011135 (T1JBI9)
